IMP biosynthesis via salvage pathway in Brucella canis ATCC 23365

Class: Purine metabolism. Proteins placed by automatic annotation (unreviewed entries).

Sub-pathway: IMP from hypoxanthine
Step 1 of 1: hypoxanthine phosphoribosyltransferase (EC 2.4.2.8). Genes: hpt (BCAN_A2030, A9M972)
  GMP + diphosphate = guanine + 5-phospho-alpha-D-ribose 1-diphosphate [RHEA:25424]
  IMP + diphosphate = hypoxanthine + 5-phospho-alpha-D-ribose 1-diphosphate [RHEA:17973]
